Fatty acid beta-oxidation in Azoarcus indigens

Class: Lipid metabolism. Proteins placed by automatic annotation (unreviewed entries).

Member: long-chain-acyl-CoA dehydrogenase (EC 1.3.8.8); medium-chain acyl-CoA dehydrogenase (EC 1.3.8.7). Genes: C7389_10756 (A0A4V3BMS5)
  a long-chain 2,3-saturated fatty acyl-CoA + oxidized [electron-transfer flavoprotein] + H(+) = a long-chain (2E)-enoyl-CoA + reduced [electron-transfer flavoprotein] [RHEA:17721]
  a medium-chain 2,3-saturated fatty acyl-CoA + oxidized [electron-transfer flavoprotein] + H(+) = a medium-chain (2E)-enoyl-CoA + reduced [electron-transfer flavoprotein] [RHEA:14477]
Member: 3-hydroxyacyl-CoA dehydrogenase (EC 1.1.1.35). Genes: C7389_10754 (A0A4R6E0U8), C7389_10751 (A0A4R6E0V6)
  a (3S)-3-hydroxyacyl-CoA + NAD(+) = a 3-oxoacyl-CoA + NADH + H(+) [RHEA:22432]
